IMP biosynthesis via de novo pathway in Allomesorhizobium camelthorni

Class: Purine metabolism. Proteins placed by automatic annotation (unreviewed entries).

Sub-pathway: IMP from 5-formamido-1-(5-phospho-D-ribosyl)imidazole-4-carboxamide
Step 1 of 1: IMP cyclohydrolase (EC 3.5.4.10); phosphoribosylaminoimidazolecarboxamide formyltransferase (EC 2.1.2.3). Genes: purH (G6N73_00455, A0A6G4W4Z0)
  IMP + H2O = 5-formamido-1-(5-phospho-D-ribosyl)imidazole-4-carboxamide [RHEA:18445]
  (6R)-10-formyltetrahydrofolate + 5-amino-1-(5-phospho-beta-D-ribosyl)imidazole-4-carboxamide = 5-formamido-1-(5-phospho-D-ribosyl)imidazole-4-carboxamide + (6S)-5,6,7,8-tetrahydrofolate [RHEA:22192]

Sub-pathway: N(1)-(5-phospho-D-ribosyl)glycinamide from 5-phospho-alpha-D-ribose 1-diphosphate
Step 1 of 2: amidophosphoribosyltransferase (EC 2.4.2.14). Genes: purF (G6N73_33050, A0A6G4WNZ4)
  5-phospho-beta-D-ribosylamine + L-glutamate + diphosphate = 5-phospho-alpha-D-ribose 1-diphosphate + L-glutamine + H2O [RHEA:14905]
Step 2 of 2: phosphoribosylamine--glycine ligase (EC 6.3.4.13). Genes: purD (G6N73_06930, A0A6G4W8M8)
  5-phospho-beta-D-ribosylamine + glycine + ATP = N(1)-(5-phospho-beta-D-ribosyl)glycinamide + ADP + phosphate + H(+) [RHEA:17453]

Sub-pathway: N(2)-formyl-N(1)-(5-phospho-D-ribosyl)glycinamide from N(1)-(5-phospho-D-ribosyl)glycinamide (10-formyl THF route)
Step 1 of 1: phosphoribosylglycinamide formyltransferase 1 (EC 2.1.2.2). Genes: purN (G6N73_15130, A0A6G4WE36)
  N(1)-(5-phospho-beta-D-ribosyl)glycinamide + (6R)-10-formyltetrahydrofolate = N(2)-formyl-N(1)-(5-phospho-beta-D-ribosyl)glycinamide + (6S)-5,6,7,8-tetrahydrofolate + H(+) [RHEA:15053]

Sub-pathway: 5-amino-1-(5-phospho-D-ribosyl)imidazole from N(2)-formyl-N(1)-(5-phospho-D-ribosyl)glycinamide
Step 1 of 2: phosphoribosylformylglycinamidine synthase (EC 6.3.5.3). Genes: purS (G6N73_07430, A0A6G4W8B8), purL (G6N73_07415, A0A6G4W9J7)
  N(2)-formyl-N(1)-(5-phospho-beta-D-ribosyl)glycinamide + L-glutamine + ATP + H2O = 2-formamido-N(1)-(5-O-phospho-beta-D-ribosyl)acetamidine + L-glutamate + ADP + phosphate + H(+) [RHEA:17129]
Step 1 of 2: phosphoribosylformylglycinamidine synthase (EC 6.3.5.3); glutaminase (EC 3.5.1.2). Genes: purQ (G6N73_07425, A0A6G4WA35)
  N(2)-formyl-N(1)-(5-phospho-beta-D-ribosyl)glycinamide + L-glutamine + ATP + H2O = 2-formamido-N(1)-(5-O-phospho-beta-D-ribosyl)acetamidine + L-glutamate + ADP + phosphate + H(+) [RHEA:17129]
  L-glutamine + H2O = L-glutamate + NH4(+) [RHEA:15889]
Step 2 of 2: phosphoribosylformylglycinamidine cyclo-ligase (EC 6.3.3.1). Genes: purM (G6N73_15135, A0A6G4WEF8)
  2-formamido-N(1)-(5-O-phospho-beta-D-ribosyl)acetamidine + ATP = 5-amino-1-(5-phospho-beta-D-ribosyl)imidazole + ADP + phosphate + H(+) [RHEA:23032]

Sub-pathway: 5-amino-1-(5-phospho-D-ribosyl)imidazole-4-carboxylate from 5-amino-1-(5-phospho-D-ribosyl)imidazole (N5-CAIR route)
Step 1 of 2: 5-(carboxyamino)imidazole ribonucleotide synthase (EC 6.3.4.18). Genes: purK (G6N73_12190, A0A6G4WAX5)
  5-amino-1-(5-phospho-beta-D-ribosyl)imidazole + hydrogencarbonate + ATP = 5-carboxyamino-1-(5-phospho-D-ribosyl)imidazole + ADP + phosphate + 2 H(+) [RHEA:19317]
Step 2 of 2: 5-(carboxyamino)imidazole ribonucleotide mutase (EC 5.4.99.18). Genes: purE (G6N73_12185, A0A6G4WAZ3)
  5-carboxyamino-1-(5-phospho-D-ribosyl)imidazole + H(+) = 5-amino-1-(5-phospho-D-ribosyl)imidazole-4-carboxylate [RHEA:13193]

Sub-pathway: 5-amino-1-(5-phospho-D-ribosyl)imidazole-4-carboxamide from 5-amino-1-(5-phospho-D-ribosyl)imidazole-4-carboxylate
Step 1 of 2: phosphoribosylaminoimidazolesuccinocarboxamide synthase (EC 6.3.2.6). Genes: purC (G6N73_06935, A0A6G4W822), purC (G6N73_07435, A0A6G4W8C4)
  5-amino-1-(5-phospho-D-ribosyl)imidazole-4-carboxylate + L-aspartate + ATP = (2S)-2-[5-amino-1-(5-phospho-beta-D-ribosyl)imidazole-4-carboxamido]succinate + ADP + phosphate + 2 H(+) [RHEA:22628]
Step 2 of 2: adenylosuccinate lyase (EC 4.3.2.2). Genes: G6N73_07465 (A0A6G4W9K7)
  N(6)-(1,2-dicarboxyethyl)-AMP = fumarate + AMP [RHEA:16853]
  (2S)-2-[5-amino-1-(5-phospho-beta-D-ribosyl)imidazole-4-carboxamido]succinate = 5-amino-1-(5-phospho-beta-D-ribosyl)imidazole-4-carboxamide + fumarate [RHEA:23920]

Sub-pathway: formate from 10-formyl-5,6,7,8-tetrahydrofolate
Step 1 of 1: formyltetrahydrofolate deformylase (EC 3.5.1.10). Genes: purU (G6N73_14260, A0A6G4WDY9)
  (6R)-10-formyltetrahydrofolate + H2O = (6S)-5,6,7,8-tetrahydrofolate + formate + H(+) [RHEA:19833]
